A KEGG organism pathway
Organism: Etheostoma spectabile (orangethroat darter) (Eukaryotes > Animals > Fishes > other Teleostei)
Genes are placed on KEGG's reference pathway by orthology. The organism may not use every step.

[Interactions and regulation (reference wiring, genes placed by orthology)]
lamc3 group (lamc3, lamb4, lama2, lama5, lama4, lamb1b, lamb2, lamb2l, lamb3, lamc2, 116698492 [LAMA3_5], 116677570 [LAMB1]) activates the complex of itgb1a/116698833 [ITGB1] + itga3b.
fn1a/fn1b activates the complex of itgb1a/116698833 [ITGB1] + itga5.
fn1a/fn1b activates itgb1a/116698833 [ITGB1].
col1a1b group (col1a1b, col1a2, col1a1a, col2a1b, col2a1a, col4a5, col4a2, col4a1, col4a6, col6a3, col6a2, col6a1, col9a3, col9a1c, col9a2, col9a1b, 116684671 [COL4A], 116699273 [COL4A], 116699283 [COL4A], 116679334 [COL6A], 116697674 [COL6A]) activates the complex of itgb1a/116698833 [ITGB1] + itga1.
lamc3 group activates the complex of itgb1a/116698833 [ITGB1] + itga1.
col1a1b group activates the complex of itga2 + itgb1a/116698833 [ITGB1].
lamc3 group activates the complex of itga2 + itgb1a/116698833 [ITGB1].
chad activates the complex of itga2 + itgb1a/116698833 [ITGB1].
reln activates the complex of itgb1a/116698833 [ITGB1] + itga3b.
thbs4a group (thbs4a, comp, thbs4b, thbs2a, thbs1a, thbs1b, 116671146 [THBS2S]) activates the complex of itgb1a/116698833 [ITGB1] + itga3b.
lamc3 group activates the complex of itgb1a/116698833 [ITGB1] + itga6a/116698830 [ITGA6].
tncb group (tncb, tnxba, tnr, tnn, tnca, 116704587 [TN]) activates the complex of itga9 + itgb1a/116698833 [ITGB1].
116697857 [C3]/116700184 [C3]/116700215 [C3] activates the complex of 116671445 [ITGAM] + itgb2.
fga/fgb/fgg activates the complex of 116671445 [ITGAM] + itgb2.
fn1a/fn1b activates the complex of itga8 + itgb1a/116698833 [ITGB1].
vtna/vtnb activates the complex of itga8 + itgb1a/116698833 [ITGB1].
tncb group activates the complex of itga8 + itgb1a/116698833 [ITGB1].
fbn1 activates the complex of itgb1a/116698833 [ITGB1] + itga5.
thbs4a group activates the complex of itgb1a/116698833 [ITGB1] + itga5.
vtna/vtnb activates itgb1a/116698833 [ITGB1].
vtna/vtnb activates itgb3a/116670728 [ITGB3].
fn1a/fn1b activates itgb3a/116670728 [ITGB3].
vwf activates itgb3a/116670728 [ITGB3].
col1a1b group activates the complex of itga10 + itgb1a/116698833 [ITGB1].
col1a1b group activates the complex of itga11a + itgb1a/116698833 [ITGB1].
lamc3 group activates the complex of itgb1a/116698833 [ITGB1] + itga7.
lamc3 group activates the complex of itga6a/116698830 [ITGA6] + itgb4.
fn1a/fn1b activates itga4.
fn1a/fn1b activates the complex of itgb1a/116698833 [ITGB1] + itga4.
thbs4a group activates the complex of itgb1a/116698833 [ITGB1] + itga4.
116697857 [C3]/116700184 [C3]/116700215 [C3] activates itgb2.
fga/fgb/fgg activates itgb2.
fga/fgb/fgg activates itgb2.
The complex of npnta + frem2b/frem2a/frem1a + fras1 activates the complex of itga8 + itgb1a/116698833 [ITGB1].
fn1a/fn1b activates itgb3a/116670728 [ITGB3].
vwf activates itgb3a/116670728 [ITGB3].
thbs4a group activates itgb3a/116670728 [ITGB3].
fga/fgb/fgg activates itgb3a/116670728 [ITGB3].
thbs4a group activates itgb3a/116670728 [ITGB3].
vtna/vtnb activates itgb5.
fga/fgb/fgg activates itgb3a/116670728 [ITGB3].
tgfb1a activates itgb5.
fn1a/fn1b activates itgb2.
vtna/vtnb activates itgb3a/116670728 [ITGB3].
fn1a/fn1b activates itgb6.
tncb group activates itgb6.
fn1a/fn1b activates itgb8.
tgfb1a activates itgb6.
tgfb1a activates itgb8.
chad group (lamc3, chad, col1a1b, col1a2, col1a1a, col2a1b, col2a1a, col4a5, col4a2, col4a1, col4a6, col6a3, col6a2, col6a1, col9a3, col9a1c, col9a2, col9a1b, thbs4a, comp, thbs4b, thbs2a, frem2b, frem2a, frem1a, fbn1, fga, fgb, fgg, lamb4, fn1a, fn1b, npnta, lama2, tncb, tnxba, tnr, tnn, tnca, lama5, lama4, lamb1b, lamb2, lamb2l, lamb3, lamc2, reln, tgfb1a, thbs1a, thbs1b, vtna, vtnb, vwf, fras1, 116684671 [COL4A], 116699273 [COL4A], 116699283 [COL4A], 116679334 [COL6A], 116697674 [COL6A], 116671146 [THBS2S], 116704587 [TN], 116698492 [LAMA3_5], 116677570 [LAMB1], 116697857 [C3], 116700184 [C3], 116700215 [C3], 116676313 [CDH1], 116696602 [CDH1]) activates the complex of itgb1a group (itgb1a, itgb2, itgb3a, itgb4, itgb5, itgb6, itgb8, 116698833 [ITGB1], 116670728 [ITGB3]) + itga11a group (itga11a, itga6a, itga1, itga2, itga3b, itga4, itga5, itga7, itga9, zmp:0000001082, itga10, itga8, 116698830 [ITGA6], 116671445 [ITGAM]).
The complex of itgb1a group + itga11a group activates flna, tln2a/tln2b/tln1, 116671183 [VCL]/116705377 [VCL], pxnb, actn1/actn4, fermt2/fermt1/fermt3b, the complex of parvaa/parvb/parvg + lims1/116698410 [LIMS1_2] + ilk, ptk2aa/116691433 [PTK2] and src/116687594 [SRC].
pxnb activates actb1/actb2/116689954 [ACTB_G1].
116671183 [VCL]/116705377 [VCL] activates actb1/actb2/116689954 [ACTB_G1].
tln2a/tln2b/tln1 activates actb1/actb2/116689954 [ACTB_G1].
flna activates actb1/actb2/116689954 [ACTB_G1].
The complex of parvaa/parvb/parvg + lims1/116698410 [LIMS1_2] + ilk activates actb1/actb2/116689954 [ACTB_G1] and arhgef6.
arhgef6 activates rac1 group (rac1, rac1b, rac2, rac3b, 116704619 [RAC3]) and cdc42 group (cdc42, cdc42l, 116692170 [CDC42], 116701833 [CDC42]).
cdc42 group indirectly activates actb1/actb2/116689954 [ACTB_G1].
rac1 group indirectly activates actb1/actb2/116689954 [ACTB_G1].
actn1/actn4 activates actb1/actb2/116689954 [ACTB_G1].
src/116687594 [SRC] activates pik3r3b group (pik3r3b, pik3r2, pik3r1, pik3cb, pik3cd, 116689915 [PIK3R1_2_3], 116696146 [PIK3R1_2_3], 116699207 [PIK3R1_2_3], 116678381 [PIK3CA_B_D], 116695417 [PIK3CA_B_D], 116699195 [PIK3CA_B_D]).
pik3r3b group indirectly activates akt1 group (akt1, akt2, akt3a, 116673142 [AKT]).
akt1 group activates mtor by phosphorylation.
ptk2aa/116691433 [PTK2] activates pik3r3b group.
ilk inhibits gsk3ba by phosphorylation.
ilk activates akt1 group by phosphorylation.
gsk3ba inhibits ctnnb1/116701310 [CTNNB1] by phosphorylation.
ctnnb1/116701310 [CTNNB1] indirectly activates ccnd1 group (ccnd1, ccnd2b, ccndx, ccnd3, 116694578 [CCND1]).
egf group (egf, vegfd, vegfc, hgfa, hgfb, igf1, igf3, pdgfaa, pdgfab, pdgfba, pgfb, pgfa, pdgfd, pdgfc, vegfba, vegfaa, vegfab, 116673735 [VEGFC_D]) activates egfra group (egfra, erbb2, flt1, kdrl, flt4, igf1rb, igf1ra, kdr, met, pdgfra, pdgfrb).
egfra group binds nck2a.
nck2a binds lims1/116698410 [LIMS1_2].

[Genes]
pik3cb (116675754): phosphatidylinositol 4,5-bisphosphate 3-kinase catalytic subunit beta isoform [K00922; EC 2.7.1.153]
116678381: LOW QUALITY PROTEIN: phosphatidylinositol 4,5-bisphosphate 3-kinase catalytic subunit alpha isoform-like [K00922; EC 2.7.1.153]
pik3cd (116692529): phosphatidylinositol 4,5-bisphosphate 3-kinase catalytic subunit delta isoform isoform X1 [K00922; EC 2.7.1.153]
116695417: phosphatidylinositol 4,5-bisphosphate 3-kinase catalytic subunit alpha isoform-like [K00922; EC 2.7.1.153]
116699195: phosphatidylinositol 4,5-bisphosphate 3-kinase catalytic subunit alpha isoform [K00922; EC 2.7.1.153]
ctnnb1 (116691343): catenin beta-1 isoform X1 [K02105]
116701310: catenin beta 1 [K02105]
116689915: phosphatidylinositol 3-kinase regulatory subunit alpha-like isoform X1 [K02649]
pik3r3b (116695430): phosphatidylinositol 3-kinase regulatory subunit gamma isoform X1 [K02649]
116696146: phosphatidylinositol 3-kinase regulatory subunit gamma-like isoform X1 [K02649]
pik3r2 (116698567): phosphatidylinositol 3-kinase regulatory subunit gamma-like isoform X1 [K02649]
116699207: phosphatidylinositol 3-kinase regulatory subunit gamma-like [K02649]
pik3r1 (116704085): phosphatidylinositol 3-kinase regulatory subunit alpha isoform X1 [K02649]
gsk3ba (116698290): glycogen synthase kinase-3 beta isoform X1 [K03083; EC 2.7.11.26]
vwf (116694167): von Willebrand factor [K03900]
fga (116691422): fibrinogen alpha chain isoform X1 [K03903]
fgb (116690933): LOW QUALITY PROTEIN: fibrinogen beta chain [K03904]
fgg (116704026): fibrinogen gamma chain [K03905]
116697857: complement C3-like [K03990]
116700184: complement C3-like isoform X1 [K03990]
116700215: LOW QUALITY PROTEIN: complement C3-like [K03990]
egf (116696510): pro-epidermal growth factor [K04357]
pdgfaa (116700400): platelet-derived growth factor subunit A [K04359]
pdgfab (116703151): platelet-derived growth factor subunit A isoform X1 [K04359]
egfra (116698815): epidermal growth factor receptor [K04361; EC 2.7.10.1]
pdgfra (116695589): platelet-derived growth factor receptor alpha [K04363; EC 2.7.10.1]
rac1 (116670942): ras-related C3 botulinum toxin substrate 1 [K04392]
rac1b (116702491): ras-related C3 botulinum toxin substrate 1-like [K04392]
cdc42 (116688288): cell division control protein 42 homolog isoform X1 [K04393]
cdc42l (116691327): cell division control protein 42 homolog [K04393]
116692170: cell division control protein 42 homolog isoform X1 [K04393]
116701833: cell division control protein 42 homolog [K04393]
flna (116693200): filamin-A-like isoform X1 [K04437]
akt1 (116670120): RAC-alpha serine/threonine-protein kinase isoform X1 [K04456; EC 2.7.11.1]
116673142: RAC-beta serine/threonine-protein kinase-like [K04456; EC 2.7.11.1]
akt2 (116673342): RAC-beta serine/threonine-protein kinase [K04456; EC 2.7.11.1]
akt3a (116705099): RAC-gamma serine/threonine-protein kinase [K04456; EC 2.7.11.1]
116694578: G1/S-specific cyclin-D1 [K04503]
ccnd1 (116703178): G1/S-specific cyclin-D1 [K04503]
116671146: thrombospondin-2-like [K04659]
thbs4a (116689235): thrombospondin-4-B-like [K04659]
comp (116696012): thrombospondin-4-like [K04659]
thbs4b (116704791): thrombospondin-4-B-like [K04659]
thbs2a (116704891): thrombospondin-2 isoform X1 [K04659]
erbb2 (116671269): receptor tyrosine-protein kinase erbB-2 isoform X1 [K05083; EC 2.7.10.1]
igf1rb (116694009): LOW QUALITY PROTEIN: insulin-like growth factor 1 receptor [K05087; EC 2.7.10.1]
igf1ra (116694654): insulin-like growth factor 1 receptor isoform X1 [K05087; EC 2.7.10.1]
pdgfrb (116696884): platelet-derived growth factor receptor beta [K05089; EC 2.7.10.1]
flt1 (116672533): vascular endothelial growth factor receptor 1 [K05096; EC 2.7.10.1]
kdrl (116697253): vascular endothelial growth factor receptor kdr-like isoform X1 [K05096; EC 2.7.10.1]
flt4 (116697226): vascular endothelial growth factor receptor 3 isoform X1 [K05097; EC 2.7.10.1]
kdr (116695590): vascular endothelial growth factor receptor 2 isoform X1 [K05098; EC 2.7.10.1]
met (116693711): hepatocyte growth factor receptor [K05099; EC 2.7.10.1]
vegfba (116697380): vascular endothelial growth factor B [K05448]
vegfaa (116699327): vascular endothelial growth factor A [K05448]
vegfab (116706224): vascular endothelial growth factor A isoform X1 [K05448]
vegfd (116672012): vascular endothelial growth factor D [K05449]
116673735: vascular endothelial growth factor C/D [K05449]
vegfc (116702284): vascular endothelial growth factor C [K05449]
pdgfd (116683329): platelet-derived growth factor D isoform X1 [K05450]
pdgfc (116696522): platelet-derived growth factor C isoform X1 [K05450]
igf1 (116673369): insulin-like growth factor I [K05459]
igf3 (116691938): insulin-like growth factor 1 [K05459]
hgfa (116673226): hepatocyte growth factor [K05460]
hgfb (116694689): hepatocyte growth factor isoform X1 [K05460]
lamb1b (116673333): laminin, beta 1 [K05636]
116677570: laminin, beta 1 [K05636]
lama2 (116706683): laminin subunit alpha-2 [K05637]
116676313: cadherin 1, type 1, E-cadherin [K05689]
116696602: cadherin 1, type 1, E-cadherin [K05689]
116689954: actin, non-muscle 6.2 [K05692]
actb1 (116701733): actin, cytoplasmic 2 [K05692]
actb2 (116703193): actin, cytoplasmic 1 [K05692]
actn1 (116670542): alpha-actinin-1 [K05699]
actn4 (116675778): alpha-actinin-4 isoform X1 [K05699]
116671183: vinculin isoform X1 [K05700]
116705377: vinculin-like isoform X1 [K05700]
116687594: proto-oncogene tyrosine-protein kinase Src-like isoform X1 [K05704; EC 2.7.10.2]
src (116692732): LOW QUALITY PROTEIN: proto-oncogene tyrosine-protein kinase Src-like [K05704; EC 2.7.10.2]
fn1a (116698421): LOW QUALITY PROTEIN: fibronectin-like [K05717]
fn1b (116706203): fibronectin isoform X1 [K05717]
zmp:0000001082 (116701381): integrin alpha-M-like isoform X1 [K05718]
itgb1a (116672030): integrin beta-1 isoform X1 [K05719]
116698833: integrin beta-1-like isoform X1 [K05719]
116691433: LOW QUALITY PROTEIN: focal adhesion kinase 1-like [K05725; EC 2.7.10.2]
ptk2aa (116701641): focal adhesion kinase 1-like isoform X1 [K05725; EC 2.7.10.2]
arhgef6 (116697059): rho guanine nucleotide exchange factor 6-like isoform X1 [K05729]
pxnb (116690346): flocculation protein FLO11-like isoform X1 [K05760]
col1a1b (116671215): collagen type I alpha [K06236]
col1a2 (116701464): collagen alpha-2(I) chain isoform X1 [K06236]
col1a1a (116703513): collagen type I alpha [K06236]
col4a5 (116669489): collagen alpha-5(IV) chain isoform X1 [K06237]
116684671: LOW QUALITY PROTEIN: collagen alpha-5(IV) chain-like [K06237]
col4a2 (116697722): collagen alpha-2(IV) chain isoform X1 [K06237]
col4a1 (116698394): LOW QUALITY PROTEIN: collagen alpha-1(IV) chain [K06237]
116699273: LOW QUALITY PROTEIN: collagen alpha-4(IV) chain-like [K06237]
116699283: LOW QUALITY PROTEIN: collagen alpha-5(IV) chain-like [K06237]
col4a6 (116707338): collagen alpha-6(IV) chain isoform X1 [K06237]
116679334: LOW QUALITY PROTEIN: collagen alpha-6(VI) chain-like [K06238]
116697674: collagen alpha-2(VI) chain-like [K06238]
col6a3 (116698428): collagen alpha-3(VI) chain isoform X1 [K06238]
col6a2 (116698699): collagen alpha-2(VI) chain-like isoform X1 [K06238]
col6a1 (116698700): LOW QUALITY PROTEIN: collagen alpha-1(VI) chain [K06238]
lama5 (116669984): laminin subunit alpha-5 isoform X1 [K06240]
116698492: laminin, alpha 3/5 [K06240]
lama4 (116705940): laminin subunit alpha-4 [K06241]
lamb2 (116691873): LOW QUALITY PROTEIN: laminin subunit beta-2 [K06243]
lamb2l (116692975): laminin, beta 2 [K06243]
lamb3 (116688517): laminin subunit beta-3 isoform X1 [K06244]
lamb4 (116677569): laminin, beta 4 [K06245]
lamc2 (116697085): LOW QUALITY PROTEIN: laminin subunit gamma-2 [K06246]
lamc3 (116704341): laminin subunit gamma-3 [K06247]
chad (116670903): chondroadherin [K06248]
reln (116694204): reelin isoform X1 [K06249; EC 3.4.21.-]
vtna (116687137): vitronectin [K06251]
vtnb (116700186): vitronectin-like [K06251]
tncb (116689277): tenascin [K06252]
tnxba (116691005): tenascin [K06252]
tnr (116698623): tenascin-R isoform X1 [K06252]
tnn (116699372): tenascin-N [K06252]
tnca (116704267): tenascin [K06252]
116704587: tenascin [K06252]
tln2a (116691856): talin-2 [K06271]
tln2b (116693910): talin-2 isoform X1 [K06271]
tln1 (116704583): talin-1 isoform X1 [K06271]
ilk (116671424): integrin-linked protein kinase [K06272; EC 2.7.11.1]
ilk (116701018): integrin-linked protein kinase-like [K06272; EC 2.7.11.1]
parvaa (116686712): alpha-parvin [K06275]
parvb (116694635): beta-parvin isoform X1 [K06275]
parvg (116694636): gamma-parvin isoform X1 [K06275]
116671445: integrin alpha-X-like isoform X1 [K06461]
itgb2 (116683359): integrin beta-2-like [K06464]
itga1 (116704787): integrin alpha-1 [K06480]
itga2 (116689477): LOW QUALITY PROTEIN: integrin alpha-2 [K06481]
itga3b (116671152): integrin alpha-3 [K06482]
itga4 (116697981): integrin alpha-4 [K06483]
itga5 (116687553): integrin alpha-5 [K06484]
itga5 (116693125): LOW QUALITY PROTEIN: integrin alpha-5-like [K06484]
itga6a (116698403): LOW QUALITY PROTEIN: integrin alpha-6 [K06485]
116698830: integrin alpha-6-like isoform X1 [K06485]
116670728: integrin beta-3-like [K06493]
itgb3a (116702297): integrin beta-3-like [K06493]
itgb4 (116671118): integrin beta-4 isoform X1 [K06525]
itga7 (116687421): integrin alpha-7 isoform X1 [K06583]
itga8 (116691646): integrin alpha-8 [K06584]
itga9 (116705775): integrin alpha-9 [K06585]
itga10 (116690803): integrin alpha-10 [K06586]
itga11a (116690676): integrin alpha-11 isoform X1 [K06587]
itgb5 (116689863): integrin beta-5 [K06588]
itgb6 (116669838): integrin beta-6 [K06589]
itgb8 (116701571): integrin beta-8 [K06591]
npnta (116701604): nephronectin isoform X1 [K06824]
fbn1 (116701460): fibrillin-1 isoform X1 [K06825]
mtor (116692591): LOW QUALITY PROTEIN: serine/threonine-protein kinase mTOR [K07203; EC 2.7.11.1]
rac2 (116704504): Ras-related C3 botulinum toxin substrate 2 [K07860]
rac3b (116671546): Ras-related C3 botulinum toxin substrate 3 [K07861]
116704619: Ras-related C3 botulinum toxin substrate 3 [K07861]
col9a3 (116692515): collagen alpha-3(IX) chain [K08131]
col9a1c (116701245): collagen alpha-3(IX) chain-like isoform X1 [K08131]
col9a2 (116701498): collagen alpha-2(IX) chain [K08131]
col9a1b (116704895): collagen alpha-1(IX) chain [K08131]
ccnd2b (116673298): G1/S-specific cyclin-D2 [K10151]
ccndx (116703090): G1/S-specific cyclin-D2 [K10151]
ccnd3 (116687691): G1/S-specific cyclin-D3 [K10152]
tgfb1a (116682862): transforming growth factor beta-1 [K13375]
thbs1a (116670144): thrombospondin-1 [K16857]
thbs1b (116706057): thrombospondin-1-like [K16857]
pgfb (116670486): placenta growth factor [K16859]
pgfa (116706644): placenta growth factor [K16859]
fermt1 (116706253): fermitin family homolog 1 [K17082]
fermt2 (116669653): fermitin family homolog 2 isoform X1 [K17083]
fermt3b (116696975): fermitin family homolog 3 [K17084]
pdgfba (116700940): platelet-derived growth factor subunit B [K17386]
col2a1b (116688445): collagen type II alpha [K19719]
col2a1a (116692048): collagen type II alpha [K19719]
nck2a (116697767): cytoplasmic protein NCK2 [K19862]
116698410: LIM and senescent cell antigen-like-containing domain protein 1 [K23354]
lims1 (116700399): LIM and senescent cell antigen-like-containing domain protein 1 isoform X1 [K23354]
fras1 (116689098): extracellular matrix protein FRAS1 isoform X1 [K23379]
frem2b (116674524): FRAS1-related extracelluar matrix protein 1/2 [K23380]
frem2a (116700351): FRAS1-related extracellular matrix protein 2 [K23380]
frem1a (116707334): FRAS1-related extracellular matrix protein 1 isoform X1 [K23380]

The pathway described above: Integrin signaling - Etheostoma spectabile (orangethroat darter)
KEGG pathway esp04518
